# Atp6v1h
Organism: Rattus norvegicus (translated from human by orthology)
Evidence: text mining, prediction, high-throughput screens or automatic expansion of pathway diagrams; not curated as such by hand
Identifier: A0A8I5ZWI2

Text-mined or predicted regulation:
- Transcription factors without a cited paper, each regulates transcription of Atp6v1h: A0A8I5ZMQ8, A6IHU9, Egr1, Esr1, Ets1, Fos, Foxa1, Gata2, Gata3, Hnf4a, Tfap2c [PAZAR, DoRothEA confidence D]; A6HTZ6, Atf3, Nfe2, Usf2 [ENCODE-proximal]; A6JMJ5, A6JXS1, Grhl2, Satb1 [ReMap, DoRothEA confidence D]; Mitf [HOCOMOCO, JASPAR, PAZAR, DoRothEA confidence C]